Organism: Massilia timonae CCUG 45783. Proteins placed by automatic annotation (unreviewed entries).

Sub-pathway: phenylpyruvate from prephenate
Step 1 of 1: prephenate dehydratase (EC 4.2.1.51); chorismate mutase (EC 5.4.99.5). Genes: HMPREF9710_03783 (K9DUC3)
  prephenate + H(+) = 3-phenylpyruvate + CO2 + H2O [RHEA:21648]
  chorismate = prephenate [RHEA:13897]

Pathway: L-phenylalanine biosynthesis (amino-acid biosynthesis) in Massilia timonae CCUG 45783.
